Glutamine biosynthesis in Minwuia IMCC3009

Genome GCF_029909415.1 (Alphaproteobacteria); 6 of 6 orthologous groups present.

- GdhA, Glutamate dehydrogenase (COG0334; EC 1.4.1.2;EC 1.4.1.4): QGV55_RS02120 (WP_281018523.1, 452 aa), QGV55_RS19650 (WP_281018942.1, 349 aa)
  L-glutamate + NAD(+) + H2O = 2-oxoglutarate + NH4(+) + NADH + H(+); L-glutamate + NADP(+) + H2O = 2-oxoglutarate + NH4(+) + NADPH + H(+)
- GlnA, Glutamine synthetase (COG0174; EC 6.3.1.2): QGV55_RS01760 (WP_281018594.1, 448 aa), QGV55_RS08230 (WP_281017308.1, 462 aa), QGV55_RS16685 (WP_281019504.1, 454 aa), QGV55_RS17220 (WP_281019406.1, 447 aa), QGV55_RS18445 (WP_281019173.1, 470 aa)
  L-glutamate + NH4(+) + ATP = L-glutamine + ADP + phosphate + H(+)
- GltB1, Glutamate synthase domain 1 (COG0067; EC 1.4.1.13): QGV55_RS00395 (WP_281018863.1, 1537 aa)
  2 L-glutamate + NADP(+) = L-glutamine + 2-oxoglutarate + NADPH + H(+)
- GltB2, Glutamate synthase domain 2 (COG0069; EC 1.4.1.13): QGV55_RS00395 (WP_281018863.1, 1537 aa)
  2 L-glutamate + NADP(+) = L-glutamine + 2-oxoglutarate + NADPH + H(+)
- GltB3, Glutamate synthase domain 3 (COG0070; EC 1.4.1.13): QGV55_RS00395 (WP_281018863.1, 1537 aa)
  2 L-glutamate + NADP(+) = L-glutamine + 2-oxoglutarate + NADPH + H(+)
- GltD, NADPH-dependent glutamate synthase small chain (COG0493; EC 1.4.1.13): QGV55_RS00400 (WP_281018862.1, 475 aa), QGV55_RS18495 (WP_281019164.1, 434 aa)
  2 L-glutamate + NADP(+) = L-glutamine + 2-oxoglutarate + NADPH + H(+)
